Organism: Brassica oleracea var. oleracea
Source: Boleracea_oleraceaCyc enzyme list, placed on PMN pathways by enzyme name (computationally predicted pathway/genome database)

Steps:
1. H2O + α-D-glucopyranose 1-phosphate => phosphate + D-glucopyranose (EC 3.1.3.10; location: periplasm (sensu Gram-negative Bacteria), cytosol)
   no enzyme is linked to this step in the database
2. a ubiquinone [inner membrane (sensu Gram-negative Bacteria)] + D-glucopyranose [out] => a ubiquinol [inner membrane (sensu Gram-negative Bacteria)] + D-glucono-1,5-lactone [out] (EC 1.1.5.2; location: inner membrane (sensu Gram-negative Bacteria))
   enzyme: glucose dehydrogenase, encoded by Bo6g118980, Bo3g107320, Bo6g064310
3. D-glucono-1,5-lactone + H2O => H+ + D-gluconate (EC 3.1.1.17; spontaneous)
4. D-glucopyranose + ATP => D-glucopyranose 6-phosphate + ADP + H+ (EC 2.7.1.1, 2.7.1.2)
   enzyme: hexokinase, encoded by Bo6g022240, Bo8g102520, Bo1g051170, Bo9g027950, Bo7g005230, Bo3g179500, Bo5g079920, Bo01362s010, Bo6g010610, Bo7g114530
   enzyme: glucokinase, encoded by Bo3g153160, Bo1g003370
   follows step 1
5. α-D-glucopyranose 1-phosphate <=> D-glucopyranose 6-phosphate (EC 5.4.2.2)
   enzyme: phosphoglucomutase, encoded by Bo6g112420, Bo8g072710, Bo5g126080, Bo2g013780, Bo9g103620, Bo5g039310

Genes (21): Bo6g118980, Bo3g107320, Bo6g064310, Bo6g022240, Bo8g102520, Bo1g051170, Bo9g027950, Bo7g005230, Bo3g153160, Bo3g179500, Bo5g079920, Bo01362s010, Bo6g010610, Bo1g003370, Bo7g114530, Bo6g112420, Bo8g072710, Bo5g126080, Bo2g013780, Bo9g103620, Bo5g039310

This is the pathway glucose and glucose-1-phosphate degradation

Identifier: GLUCOSE1PMETAB-PWY
Pathway class: Sugar Degradation
Linked pathways: α-D-glucopyranose 1-phosphate -> glycogen degradation I -> D-galactose degradation I (Leloir pathway)
Evidence in the reference record: experimental

Summary (from the reference record of this pathway):
General Background

It is well known that Escherichia coli can use glucose as a sole source of carbon and energy. The D isomer of glucose is widely found in nature and the β-D-glucopyranose anomer is predominant in aqueous solution [Franks87]. Exogenous β-D-glucopyranose enters the cell through outer membrane porins and is then actively transported into the cell via the inner membrane phosphotransferase system (PTS) which transforms it into β-D-glucose 6-phosphate as it crosses the cell membrane. β-D-glucose 6-phosphate is also produced biosynthetically during gluconeogenesis. β-D-glucose 6-phosphate is one of the basic precursor metabolites for biosynthetic pathways. It is also a substrate for the central degradative pathways glycolysis and the pentose phosphate cycle.

Escherichia coli can also grow on exogenously supplied glucose-1-phosphate (minimal medium containing glucose 1-phosphate) as sole carbon source [PMID 1648777]. Endogenous α-D-glucopyranose 1-phosphate is an intermediate in the metabolism of glycogen and D-galactose. It is a building block for the sugar nucleotide UDP-α-D-glucose, which is used in some biosynthetic pathways. Reviewed by Mayer, C. and W. Boos in [ECOSAL] (see below).

About This Pathway

The dashed line connecting D-glucose with β-D-glucopyranose is meant to show that the pathway is possible, but incompletely defined. The anomeric form (α or β) of the D-glucose product of EC 3.1.3.10 is not specified by the EC and it was not found in the literature for the indicated phosphatases. However, if α-D-glucopyranose is produced, it may either spontaneously convert to β-D-glucopyranose, or Escherichia coli aldose-1-epimerase (mutarotase, EC 5.1.3.3) could convert it to β-D-glucopyranose [PMID 7966338] and in [PMID 4711601].

Substrates β-D-glucopyranose and α-D-glucopyranose 1-phosphate may be derived from exogenous sources, or endogenously produced, as indicated by the input pathway links. In general, the ability to utilize sugars and their modes of utilization are strain-dependent in Escherichia coli.

Exogenous β-D-glucopyranose uptake via the PTS curbs the utilization of other exogenous sugars, which is known as the glucose effect. This effect is lost if β-D-glucopyranose becomes limiting. Under these conditions β-D-glucopyranose can also enter the cell without phosphorylation, via outer membrane porins and the Mgl ABC transporter (not shown).

Endogenous β-D-glucopyranose can be produced by pathways for the degradation of glucose-containing disaccharides such as maltose (see pathway glycogen degradation I) α,α-trehalose, α-lactose and melibiose, as shown in the pathway links. In contrast to exogenous β-D-glucopyranose which is phosphorylated by the PTS, endogenous β-D-glucopyranose is phosphorylated by glucokinase before entering central metabolism, as shown in the pathway links (in [PMID 9023215]). More recently, a role for glucokinase and glucose in a complex regulatory mechanism for maltose utilization involving Glk, MalT, Mlc and PtsG has been proposed [PMID 19028900].

It is possible that high levels of β-D-glucopyranose could accumulate inside the cell under certain conditions. It has been shown that the maltose acetyltransferase product of gene maa efficiently acetylates both maltose and β-D-glucopyranose (not shown). Evidence suggests that acetylation could be a detoxification mechanism in which acetylated β-D-glucopyranose diffuses from the cell [PMID 7012137, 1856235].

There is evidence that β-D-glucopyranose can be oxidized to D-glucono-1,5-lactone (glucono-δ-lactone) by inner membrane glucose dehydrogenase. However, the fate of the D-glucono-1,5-lactone remains unclear. It has been reported that membrane vesicles from glucose-grown Escherichia coli oxidized glucose to gluconate in the presence of pyrroloquinoline quinone, a cofactor for glucose dehydrogenase [PMID 3926746]. A gluconolactonase (EC 3.1.1.17) has been partially characterized in Escherichia coli, but its D-gluconate product was not specifically identified [PMID 4625870] and no gene encoding this enzyme has been identified. D-gluconate can be degraded by a glucose utilization pathway that was described early [PMID 14882337], as shown in the pathway link. In addition, more recent work suggested possible excretion of D-gluconate although this compound was not specifically identified [PMID 20215780].

α-D-glucopyranose 1-phosphate is reversibly converted by phosphoglucomutase to α-D-glucose 6-phosphate. α-D-glucopyranose 1-phosphate is used in glycogen biosynthesis (see glycogen biosynthesis I (from ADP-D-Glucose)) and is produced during glycogen degradation (see glycogen degradation I). α-D-glucose 6-phosphate may spontaneously convert to β-D-glucose 6-phosphate in the physiological pH range [PMID 14275652]. In addition, a glucose-6-phosphate 1-epimerase had been identified in Escherichia coli ATCC 9637 that could catalyze this production of β-D-glucose 6-phosphate.

Several phosphatases may catalyze the production of D-glucose (anomeric form unspecified) from α-D-glucopyranose 1-phosphate. The product of gene agp is a periplasmic enzyme that scavenges glucose and allows Escherichia coli to grow with glucose-1-phosphate as sole carbon source [PMID 1648777] and in [PMID 12782623].

Reviewed in Mayer, C. and W. Boos (2005) "Hexose/Pentose and Hexitol/Pentitol Metabolism." EcoSal module 3.4.1 [ECOSAL].
